# WRKY55 targets

Organism: Arabidopsis thaliana
Source: PlantRegMap
Method: promoter motif matches that lie in conserved elements or pass the FunTFBS conservation filter

Targets with a functional binding site (FunTFBS) (69):
AT2G17760 FBW2 AT1G62320 PYD2 ZIP8 AT1G07473 AT5G62420 AT1G05210 WAVH2 AT1G74780 AT4G20000 LDOX AT3G03000 AT2G32520 AT3G03500 AT4G12840 AT3G13335 AT5G23340 AT5G07040 SP1L3 AT5G49680 AT1G23560 YSL8 pEARLI4 SOG1
AT4G10465 CAM3 AT2G02960 VSR5 ALG10 AT3G58600 CRK29 GLR2.1 RHS19 AT3G27110 AT1G07476 PHT4;6 AT3G62120 NCS1 PA200 MIR157c AT1G69450 AT3G48570 PIP5K3 EMB2766 AT5G42440 CHIA AT1G69520 CAM2 AT5G43100
AT5G05230 AT4G27852 GSO1 SCPL15 AT2G28940 AT4G16563 AT5G66810 EXO70C1 AT1G05205 AT2G39518 RIN4 AT1G71200 ERO1 TLP1 AT3G58610 UPS1 GER1 AtVEX1 STOP1

Targets with a motif in a conserved element (209):
CYP721A1, AT3G62220, AT1G12990, AT1G48200, AT5G55131, VIK, AT4G40011, AT5G62150, AT1G76120, AT5G11970, AT2G07673, AT3G23175, AT4G24090, SCRL3, AT2G23200, ATB' GAMMA, AT1G08310, AT2G28770, AT5G41170, AT4G01090, AT2G34330, AT1G26200, AT5G52140, MPK2, AT5G03700,
ENGase85A, AT5G07360, NHO1, AT1G76970, CYCD3;3, AT1G65850, AT3G46340, GCS1, AT5G05330, IDL1, NHX4, AT1G14260, AT2G13665, AT1G77765, AT1G72120, AT5G53050, BRIZ1, AT4G33590, PROT2, MED6, ATMG01030, AT3G01820, HSL1, AT1G80510, MEE16,
CAX4, AT1G23710, AT4G30640, AT2G30180, AT2G28460, WRKY42, AT1G70209, AT3G49130, AT1G44160, ALPHA DOX2, AT4G25920, WAG1, AT3G22845, AT5G45670, KAC1, ATSYTF, TO1, AT3G28670, AT2G29220, RBL7, PUB17, FRU, AT4G03260, PLL2, AT3G13525,
BSL1, AT4G01380, LUL4, RLP52, AMT1;3, AT5G25920, AT3G49400, AT3G22410, AT4G16500, SULTR1;1, mtACP2, AT5G22840, DAF1, AT5G59990, AT2G01990, AT4G16710, EXO70C2, ELF4-L4, WRKY7, VSR6, AT3G29430, AT1G73970, AT1G34420, MEK1, AT1G23840,
CYP705A1, PDE337, AT1G59570, AT1G80450, AT4G23460, AT1G48640, AT5G57230, AT3G28480, BET9, CRK26, AT5G28660, AT1G07520, PYL7, AT5G39020, AT5G67220, AAE18, EIF4B2, FH8, SDR5, FRD3, AT5G24040, AT3G26440, AT2G17036, AT3G57700, SKS6,
CK1, AT4G02250, AT1G52200, AT5G05310, AMT1;1, AT3G51360, AT2G28450, AT4G36660, RAV2, AT3G29034, AT5G01890, AT2G37585, IPK2a, SYP131, AT1G62590, AT5G18210, ZIP2, GER2, AT2G39530, AMY2, AT5G67411, AT1G59960, UVR8, CYP705A27, AT1G49032,
PCB2, AT3G15518, AT2G33390, AT4G32870, AT4G20770, SUT2, AT3G49410, CYP705A33, AT1G02360, NAK, AT4G13500, NIP5;1, CERK1, NPR1, IRX14-L, AT1G16100, YSL3, PHO2, UXS6, AT2G42170, AT2G44220, CNX5, AGL81, GLP5, AT5G50630,
AT1G51805, AT1G17450, PROPEP3, ENT1, CYP705A6, AT1G59740, PDIL1-3, AT3G01830, AT1G59910, AT3G06142, NPR4, ORP1A, PLDGAMMA3, AT1G59970, PP2C5, AT2G43760, PLL3, AT5G63200, AT4G23470, OXS3, AT3G55840, PLDGAMMA1, AT4G04221, WAKL6, AT2G15670,
AT4G22530, PHF1, NiaP, PP2-B6, FH4, AT3G01920, 3BETAHSD/D1, AT1G78530, AT4G38820

Transcription factor gene: AT2G40740
Family: WRKY
Product: WRKY DNA-binding protein 55
